One subsystem of Haecon_GEMv08 (haecon-GEM), a genome-scale metabolic model of Haemonchus contortus: 31 reactions and 24 genes.

1. Acetaldehyde:NAD+ oxidoreductase
   acetaldehyde + H2O + NAD+ -> acetate + 2 H+ + NADH  (cytosol)
   Genes: V3C99_016653
   Evidence: PMID 11790142, 2060039, 2549038, 4387261, 8155713, 8328987

2. (S)-malate:NAD+ oxidoreductase (decarboxylating)
   malate + NAD+ -> CO2 + NADH + pyruvate  (mitochondria)
   Genes: V3C99_010853
   Evidence: PMID 15989682, 16171388, 4407365, 4778267, 7757881, 8106447

3. Pyruvate:carbon-dioxide ligase (ADP-forming)
   ATP + HCO3- + pyruvate -> ADP + H+ + OAA + Pi  (mitochondria)
   Genes: V3C99_011705 or V3C99_015200
   Evidence: PMID 12437512, 7918683

4. GTP:oxaloacetate carboxy-lyase (adding GTP
   GTP + OAA -> CO2 + GDP + PEP  (mitochondria)
   Genes: V3C99_002776
   Evidence: PMID 11851336, 14505680, 728402, 8325643, 8645161

5. (S)-Lactate:NAD+ oxidoreductase
   H+ + NADH + pyruvate <-> L-lactate + NAD+  (mitochondria)
   Genes: V3C99_013570
   Evidence: PMID 12042361, 17045662, 7449128, 9927705, 18253497

6. (S)-Malate:NADP+ oxidoreductase(oxaloacetate-decarboxylating)
   malate + NADP+ -> CO2 + NADPH + pyruvate  (cytosol)
   Genes: V3C99_010853
   Evidence: PMID 15989682, 16171388, 1935931, 4407365, 4778267, 7757881, 8106447

7. (R)-Lactate:NAD+ oxidoreductase
   D-lactate + NAD+ <-> H+ + NADH + pyruvate  (cytosol)
   Genes: V3C99_014480

8. (S)-Malate:NADP+ oxidoreductase(oxaloacetate-decarboxylating)
   malate + NADP+ -> CO2 + NADPH + pyruvate  (mitochondria)
   Genes: V3C99_010853
   Evidence: PMID 15989682, 16171388, 1935931, 4407365, 4778267, 7757881, 8106447

9. GTP:oxaloacetate carboxy-lyase (adding GTP
   GTP + OAA -> CO2 + GDP + PEP  (cytosol)
   Genes: V3C99_002776 or V3C99_005913
   Evidence: PMID 11851336, 14505680, 728402, 8325643, 8645161

10. CTP:pyruvate 2-O-phosphotransferase
   CDP + H+ + PEP -> CTP + pyruvate  (cytosol)
   Genes: V3C99_004974
   Evidence: PMID 1009117, 7154942

11. MAR08498
   acetone + H+ + NADPH + O2 -> H2O + hydroxyacetone + NADP+  (cytosol)
   Genes: V3C99_015041 or V3C99_015153

12. MAR08499
   H+ + hydroxyacetone + NADPH + O2 -> 2 H2O + methylglyoxal + NADP+  (cytosol)
   Genes: V3C99_015041 or V3C99_015153

13. (R)-S-Lactoylglutathione methylglyoxal-lyase (isomerizing)
   GSH + methylglyoxal -> (R)-S-lactoylglutathione  (cytosol)
   Genes: V3C99_001757

14. (R)-S-Lactoylglutathione hydrolase
   (R)-S-lactoylglutathione + H2O -> D-lactate + GSH + H+  (cytosol)
   Genes: V3C99_011667

15. (R)-Lactate:ferricytochrome-c 2-oxidoreductase
   D-lactate [cytosol] + 2 ferricytochrome C [mitochondria] -> 2 ferrocytochrome C [mitochondria] + 2 H+ [cytosol] + pyruvate [cytosol]
   Genes: V3C99_014480

16. (R)-Lactaldehyde:NAD+ oxidoreductase (glutathione-formylating)
   (R)-S-lactoylglutathione + H+ + NADH <-> D-lactaldehyde + GSH + NAD+  (cytosol)
   Genes: V3C99_015227 or V3C99_016776

17. (R)-Lactaldehyde:NAD+ 2-oxidoreductase
   D-lactaldehyde + H2O + NAD+ -> D-lactate + 2 H+ + NADH  (cytosol)
   Genes: V3C99_000187 or V3C99_001712 or V3C99_013685 or V3C99_013686 or V3C99_016653

18. MAR08509
   D-lactaldehyde + H+ + NADPH -> NADP+ + propane-1,2-diol  (cytosol)
   Genes: V3C99_000626

19. MAR08507
   NAD+ + propane-1,2-diol -> D-lactaldehyde + H+ + NADH  (cytosol)
   Genes: V3C99_015227 or V3C99_016776

20. MAR08508
   NAD+ + propane-1,2-diol -> H+ + lactaldehyde + NADH  (cytosol)
   Genes: V3C99_015227 or V3C99_016776

21. Propane-1,2-diol:NADP+ 1-oxidoreductase
   H+ + lactaldehyde + NADPH -> NADP+ + propane-1,2-diol  (cytosol)
   Genes: V3C99_000626

22. MAR08503
   H2O + lactaldehyde + NAD+ -> 2 H+ + L-lactate + NADH  (cytosol)
   Genes: V3C99_000187 or V3C99_001712 or V3C99_016653

23. (S)-Lactate:ferricytochrome-c 2-oxidoreductase
   2 ferricytochrome C [mitochondria] + L-lactate [cytosol] -> 2 ferrocytochrome C [mitochondria] + 2 H+ [cytosol] + pyruvate [cytosol]
   Genes: V3C99_014480

24. Lactaldehyde:NAD+ 1-oxidoreductase
   H+ + methylglyoxal + NADH -> lactaldehyde + NAD+  (cytosol)
   Genes: V3C99_000626

25. MAR08497
   H+ + methylglyoxal + NADPH -> hydroxyacetone + NADP+  (cytosol)
   Genes: V3C99_000626

26. MAR08500
   H+ + hydroxyacetone + NADPH -> NADP+ + propane-1,2-diol  (cytosol)
   Genes: V3C99_000626

27. MAR08506
   H2O + lactaldehyde + NAD+ -> 2 H+ + L-lactate + NADH  (mitochondria)
   Genes: V3C99_000187 or V3C99_001712 or V3C99_013685 or V3C99_013686 or V3C99_016653

28. (R)-S-Lactoylglutathione hydrolase
   (R)-S-lactoylglutathione + H2O -> D-lactate + GSH + H+  (mitochondria)
   Genes: V3C99_011667

29. glycerone-phosphate phosphate-lyase (methylglyoxal-forming)
   DHAP -> methylglyoxal + Pi  (cytosol)
   Genes: V3C99_008624

30. glycerone-phosphate phosphate-lyase (methylglyoxal-forming)
   D-glyceraldehyde 3-phosphate -> methylglyoxal + Pi  (cytosol)

31. Lactaldehyde Dehydrogenase, Mitochondrial
   H2O + NAD+ + D-lactaldehyde -> D-lactate + 2 H+ + NADH  (mitochondria)
   Genes: V3C99_010943 or V3C99_011242 or V3C99_012772 or V3C99_013685 or V3C99_013686
   Evidence: PMID 15987839, 2296157, 6487654

Subsystem: Pyruvate metabolism